Cellular respiration > oxidative phosphorylation > cytochrome c reductase complex > peptidase component MPP heterodimer > subunit beta
Selaginella moellendorffii, MapMan bin assignment (PLAZA 5.0)

Identifier: 2.4.3.3.2
Parent bin: Cellular respiration > oxidative phosphorylation > cytochrome c reductase complex > peptidase component MPP heterodimer

Genes assigned to this bin (1):
- SMO117G0298
